Molybdopterin biosynthesis in Promicromonospora sukumoe

Class: Cofactor biosynthesis. Proteins placed by automatic annotation (unreviewed entries).

Member: molybdopterin molybdotransferase (EC 2.10.1.1). Genes: FHX71_000051 (A0A7W3J4N7), FHX71_005135 (A0A7W3JE24)
  adenylyl-molybdopterin + molybdate = Mo-molybdopterin + AMP + H(+) [RHEA:35047]
Member: GTP 3',8-cyclase (EC 4.1.99.22). Genes: moaA (FHX71_000059, A0A7W3J4F1)
  GTP + AH2 + S-adenosyl-L-methionine = (8S)-3',8-cyclo-7,8-dihydroguanosine 5'-triphosphate + 5'-deoxyadenosine + L-methionine + A + H(+) [RHEA:49576]
Member: cyclic pyranopterin monophosphate synthase (EC 4.6.1.17). Genes: moaC (FHX71_004583, A0A7W3JD36)
  (8S)-3',8-cyclo-7,8-dihydroguanosine 5'-triphosphate = cyclic pyranopterin phosphate + diphosphate [RHEA:49580]
Other members. Genes: FHX71_004585 (A0A7W3JD28)
